NAD(+) biosynthesis in Roseovarius pacificus

Class: Cofactor biosynthesis. Proteins placed by automatic annotation (unreviewed entries).

Sub-pathway: nicotinate D-ribonucleotide from nicotinate
Step 1 of 1: nicotinate phosphoribosyltransferase (EC 6.3.4.21). Genes: pncB (SAMN05444398_103307, A0A1M7BLT7)
  5-phospho-alpha-D-ribose 1-diphosphate + nicotinate + ATP + H2O = nicotinate beta-D-ribonucleotide + ADP + phosphate + diphosphate [RHEA:36163]

Sub-pathway: deamido-NAD(+) from nicotinate D-ribonucleotide
Step 1 of 1: nicotinate-nucleotide adenylyltransferase (EC 2.7.7.18). Genes: nadD (SAMN05444398_101970, A0A1M6YPK3)
  nicotinate beta-D-ribonucleotide + ATP + H(+) = deamido-NAD(+) + diphosphate [RHEA:22860]

Sub-pathway: NAD(+) from deamido-NAD(+) (L-Gln route)
Step 1 of 1: NAD(+) synthase (glutamine-hydrolyzing) (EC 6.3.5.1). Genes: nadE (SAMN05444398_101996, A0A1M6YRC9)
  deamido-NAD(+) + L-glutamine + ATP + H2O = L-glutamate + AMP + diphosphate + NAD(+) + H(+) [RHEA:24384]

Sub-pathway: quinolinate from L-kynurenine
Step 2 of 3: kynureninase (EC 3.7.1.3). Genes: kynU (SAMN05444398_10596, A0A1M7D493)
  3-hydroxy-L-kynurenine + H2O = 3-hydroxyanthranilate + L-alanine + H(+) [RHEA:25143]
  L-kynurenine + H2O = anthranilate + L-alanine + H(+) [RHEA:16813]
